A KEGG organism pathway
Organism: Henckelia pumila (Eukaryotes > Plants > Eudicots > African violet family)
Genes are placed on KEGG's reference pathway by orthology. The organism may not use every step.
Only part of this genome's gene assignments is listed here.

## Interactions and regulation (reference wiring, genes placed by orthology)
  Key: -> activation, -| inhibition, => induced expression, =| repressed expression, --- binding, -+- dissociation, ..> indirect effect, -/- lost interaction, ... state change.
  140882811 [PHYB] ... 140882811 [PHYB]
  140876488 [GI] -> the complex of 140871346 [FKF1] + 140876488 [GI]; 140876488 [GI]

## Genes
  140870553: casein kinase II subunit alpha-2-like [K03097; EC 2.7.11.1]
  140879753: casein kinase II subunit alpha-2-like [K03097; EC 2.7.11.1]
  140893227: casein kinase II subunit alpha-2 [K03097; EC 2.7.11.1]
  140871346: flavin-binding kelch repeat F-box protein 1 [K12116]
  140879945: cryptochrome 1 [K12118]
  140882811: phytochrome B [K12121]
  140876488: GIGANTEA [K12124]
  140875194: transcription factor TCP21 (protein CCA1 HIKING EXPEDITION) [K16221]
  140872100: transcription factor HY5 [K16241]

This pathway is Circadian rhythm - plant - Henckelia pumila.
KEGG pathway hpum04712
Class: Organismal Systems > Environmental adaptation
